RNA biosynthesis > RNA polymerase II-dependent transcription > transcription elongation > SPT4-SPT5 transcription elongation complex > component SPT4
Citrus clementina, MapMan bin assignment (PLAZA 5.0)

Identifier: 15.3.5.3.1
Parent bin: RNA biosynthesis > RNA polymerase II-dependent transcription > transcription elongation > SPT4-SPT5 transcription elongation complex

Genes assigned to this bin (1):
- LOC18050675 (transcription elongation factor SPT4 homolog 2)
